MapMan bin: External stimuli response > temperature > cold response > cold-responsive protein kinase (CRPK)
Species: Lotus japonicus
Database: MapMan bin assignment (PLAZA 5.0)
Identifier: 26.4.3.3
Parent bin: External stimuli response > temperature > cold response

Genes assigned to this bin (4):
- Lj3g0019174
- Lj3g0020486
- Lj3g0022292
- Lj3g0009209
